Galactose metabolism - Pan troglodytes (chimpanzee)
KEGG pathway ptr00052
Organism: Pan troglodytes (chimpanzee) (Eukaryotes > Animals > Mammals > Primates)
Genes are placed on KEGG's reference pathway by orthology. The organism may not use every step.
Class: Metabolism > Carbohydrate metabolism

Galactose degradation, Leloir pathway, galactose => alpha-D-glucose-1P (module M00632, complete in this genome)
Step 1: D-Galactose <=> alpha-D-Galactose (R10619, EC 5.1.3.3). Catalysed by aldose 1-epimerase: GALM (459166).
Step 2: alpha-D-Galactose => alpha-D-Galactose 1-phosphate. ATP + alpha-D-Galactose <=> ADP + alpha-D-Galactose 1-phosphate (R01092, EC 2.7.1.6). Catalysed by galactokinase: GALK1 (454888).
Step 3: alpha-D-Galactose 1-phosphate + UDP-glucose <=> UDP-alpha-D-galactose + D-Glucose 1-phosphate. UDP-glucose + alpha-D-Galactose 1-phosphate <=> D-Glucose 1-phosphate + UDP-alpha-D-galactose (R00955, EC 2.7.7.12). Catalysed by UDPglucose--hexose-1-phosphate uridylyltransferase: GALT (473219).
Step 4: UDP-alpha-D-galactose <=> UDP-glucose. UDP-glucose <=> UDP-alpha-D-galactose (R00291, EC 5.1.3.2). Catalysed by UDP-glucose 4-epimerase: GALE (456623).

Further reactions
D-Galactose <=> Galactitol. D-Galactose + NADH + H+ <=> Galactitol + NAD+ (R01093, EC 1.1.1.21). Catalysed by aldehyde reductase: AKR1B10 (463867), AKR1B15 (736853), AKR1B1 (737737).
D-Tagatose 6-phosphate <=> D-Tagatose 1,6-bisphosphate. D-Tagatose 6-phosphate + ATP <=> D-Tagatose 1,6-bisphosphate + ADP (R03236, EC 2.7.1.11). Catalysed by 6-phosphofructokinase 1: PFKP (450266), PFKM (451863), PFKL (458602).
D-Tagatose 6-phosphate <=> D-Tagatose 1,6-bisphosphate. CTP + D-Tagatose 6-phosphate <=> CDP + D-Tagatose 1,6-bisphosphate (R03237, EC 2.7.1.11). Catalysed by 6-phosphofructokinase 1: PFKP, PFKM, PFKL.
D-Tagatose 6-phosphate <=> D-Tagatose 1,6-bisphosphate. UTP + D-Tagatose 6-phosphate <=> UDP + D-Tagatose 1,6-bisphosphate (R03238, EC 2.7.1.11). Catalysed by 6-phosphofructokinase 1: PFKP, PFKM, PFKL.
D-Tagatose 6-phosphate <=> D-Tagatose 1,6-bisphosphate. ITP + D-Tagatose 6-phosphate <=> IDP + D-Tagatose 1,6-bisphosphate (R03239, EC 2.7.1.11). Catalysed by 6-phosphofructokinase 1: PFKP, PFKM, PFKL.
D-Galactose <=> Galactitol. D-Galactose + NADPH + H+ <=> Galactitol + NADP+ (R01095, EC 1.1.1.21). Catalysed by aldehyde reductase: AKR1B10, AKR1B15, AKR1B1.
UDP-alpha-D-galactose => Lactose. UDP-alpha-D-galactose + D-Glucose <=> UDP + Lactose (R00503, EC 2.4.1.22). Catalysed by alpha-lactalbumin: LALBA (743291); beta-1,4-galactosyltransferase 1: B4GALT1 (100613700); beta-1,4-galactosyltransferase 2: B4GALT2 (456522).
Lactose => alpha-D-Glucose + D-Galactose. Lactose + H2O <=> alpha-D-Glucose + D-Galactose (R01678, EC 3.2.1.108, 3.2.1.23). Catalysed by lactase-phlorizin hydrolase: LCT (459633); beta-galactosidase: GLB1 (460254).
alpha-D-Glucose <=> alpha-D-Glucose 6-phosphate. ATP + alpha-D-Glucose <=> ADP + alpha-D-Glucose 6-phosphate (R01786, EC 2.7.1.1, 2.7.1.2). Catalysed by hexokinase: 100614100, HKDC1 (450504), HK1 (450505), HK3 (462298), HK2 (741291); glucokinase: GCK (737923).
alpha-D-Glucose 6-phosphate <=> alpha-D-Glucose. alpha-D-Glucose 6-phosphate + H2O <=> alpha-D-Glucose + Orthophosphate (R01788, EC 3.1.3.9). Catalysed by glucose-6-phosphatase: G6PC1 (454703), G6PC3 (454720), G6PC2 (741431).
alpha-D-Galactosyl-(1->3)-1D-myo-inositol <=> D-Galactose + myo-Inositol. alpha-D-Galactosyl-(1->3)-1D-myo-inositol + H2O <=> myo-Inositol + D-Galactose (R01194, EC 3.2.1.22). Catalysed by alpha-galactosidase: GLA (107971043).
Raffinose => Sucrose. Raffinose + H2O <=> D-Galactose + Sucrose (R01103, EC 3.2.1.22). Catalysed by alpha-galactosidase: GLA.
Sucrose => D-Glucose + D-Fructose. Sucrose + H2O <=> D-Fructose + D-Glucose (R00801, EC 3.2.1.10, 3.2.1.20, 3.2.1.48). Catalysed by sucrase-isomaltase: SI (470988); maltase-glucoamylase: MGAM (463789), MGAM2 (463790); lysosomal alpha-glucosidase: GAA (454940); neutral alpha-glucosidase C: 453361.
Melibiose => D-Galactose + D-Glucose. Melibiose + H2O <=> D-Galactose + D-Glucose (R01101, EC 3.2.1.22). Catalysed by alpha-galactosidase: GLA.
Stachyose => D-Galactose + Raffinose. Stachyose + H2O <=> Raffinose + D-Galactose (R03634, EC 3.2.1.22). Catalysed by alpha-galactosidase: GLA.
D-Gal alpha 1->6D-Gal alpha 1->6D-Glucose => Melibiose + D-Galactose. D-Gal alpha 1->6D-Gal alpha 1->6D-Glucose + H2O <=> D-Galactose + Melibiose (R05549, EC 3.2.1.22). Catalysed by alpha-galactosidase: GLA.
D-Glucose 1-phosphate <=> UDP-glucose. UTP + D-Glucose 1-phosphate <=> Diphosphate + UDP-glucose (R00289, EC 2.7.7.9). Catalysed by UTP--glucose-1-phosphate uridylyltransferase: UGP2 (459273).
D-Glucose 1-phosphate <=> alpha-D-Glucose 6-phosphate (R00959, EC 5.4.2.2). Catalysed by phosphoglucomutase: PGM1 (456908); phosphoglucomutase / phosphopentomutase: PGM2 (461162).
3-beta-D-Galactosyl-sn-glycerol <=> Glycerol + D-Galactose. 3-beta-D-Galactosyl-sn-glycerol + H2O <=> D-Galactose + Glycerol (R01104, EC 3.2.1.22). Catalysed by alpha-galactosidase: GLA.
Epimelibiose <=> D-Mannose + D-Galactose. Epimelibiose + H2O <=> D-Mannose + D-Galactose (R01329, EC 3.2.1.22). Catalysed by alpha-galactosidase: GLA.
Melibiitol <=> D-Sorbitol + D-Galactose. Melibiitol + H2O <=> D-Sorbitol + D-Galactose (R02926, EC 3.2.1.22). Catalysed by alpha-galactosidase: GLA.

Compounds on the reference map, across all species
UDP-glucose; D-Glucose; UDP-alpha-D-galactose; D-Fructose 6-phosphate; Sucrose; D-Fructose; D-Glucose 1-phosphate; Glycerone phosphate; Glycerol; D-Glyceraldehyde 3-phosphate; D-Galactose; myo-Inositol; D-Mannose; Lactose; alpha-D-Glucose; alpha-D-Galactose 1-phosphate; Raffinose; D-Glyceraldehyde; alpha-D-Glucose 6-phosphate; D-Sorbitol; D-Tagatose; D-Galactonate; alpha-D-Galactose; D-Tagatose 6-phosphate; D-Galactose 6-phosphate; N-Acetyl-D-galactosamine; 2-Dehydro-3-deoxy-D-galactonate; alpha-D-Galactosyl-(1->3)-1D-myo-inositol; 2-Dehydro-3-deoxy-6-phospho-D-galactonate; Stachyose; Galactitol; D-Galactosamine; D-Galactono-1,5-lactone; D-Galactono-1,4-lactone; UDP-alpha-D-galactofuranose; D-Tagatose 1,6-bisphosphate; Lactose 6'-phosphate; Melibiitol; Epimelibiose; 3-beta-D-Galactosyl-sn-glycerol; Melibiose; D-Gal alpha 1->6D-Gal alpha 1->6D-Glucose; Galactan; Galactitol 1-phosphate; N-Acetyl-D-galactosamine 6-phosphate; D-Galactosamine 6-phosphate

Modules complete in this genome
Galactose degradation, Leloir pathway, galactose => alpha-D-glucose-1P (M00632)
UDP-Gal biosynthesis, Gal => UDP-Gal (M00554)

Related pathways
Glycolysis / Gluconeogenesis; Pentose phosphate pathway; Pentose and glucuronate interconversions; Fructose and mannose metabolism; Amino sugar and nucleotide sugar metabolism
